Organism: Cerasibacillus quisquiliarum. Proteins placed by automatic annotation (unreviewed entries).

Sub-pathway: GMP from XMP (L-Gln route)
Step 1 of 1: GMP synthase (glutamine-hydrolyzing) (EC 6.3.5.2). Genes: guaA (CQU01_04260, A0A511UWQ7)
  XMP + L-glutamine + ATP + H2O = GMP + L-glutamate + AMP + diphosphate + 2 H(+) [RHEA:11680]

Pathway: GMP biosynthesis (purine metabolism) in Cerasibacillus quisquiliarum.
